# Chromatin organisation > DNA methylation > RNA-directed DNA methylation (RdDM) pathway > RDR2-polymerase accessory protein (CLSY1/2)

Organism: Setaria italica
Source: MapMan bin assignment (PLAZA 5.0)

Genes assigned to this bin (2):
- Seita.2G442300
- Seita.9G461000

Identifier: 12.5.1.10
Parent bin: Chromatin organisation > DNA methylation > RNA-directed DNA methylation (RdDM) pathway
